Galactose metabolism in Clostridium bovifaecis

Class: Carbohydrate metabolism. Proteins placed by automatic annotation (unreviewed entries).

Member: galactokinase (EC 2.7.1.6). Genes: galK (GOM49_03840, A0A6I6EQI1)
  alpha-D-galactose + ATP = alpha-D-galactose 1-phosphate + ADP + H(+) [RHEA:13553]
Member: UDP-glucose--hexose-1-phosphate uridylyltransferase (EC 2.7.7.12). Genes: galT (GOM49_03845, A0A6I6EW02)
  alpha-D-galactose 1-phosphate + UDP-alpha-D-glucose = alpha-D-glucose 1-phosphate + UDP-alpha-D-galactose [RHEA:13989]
